EMBL GEMs Azoarcus olearius DQS4: Glycine and Serine Metabolism
Organism: Azoarcus olearius DQS4
7 reactions and 7 genes.
The model file names no subsystems; reactions are grouped by the subsystem or pathway that their identifiers have in BiGG, VMH, KEGG or MetaCyc, so a group may be only a fragment of its pathway.

- ATP + (R)-Glycerate => D-Glycerate 2-phosphate + ADP + H+ in the cytosol. Glycerate kinase (EC 2.7.1.31), encoded by WP_065339951.1.
- 3-Phospho-D-glycerate + Nicotinamide adenine dinucleotide => 3-Phosphohydroxypyruvate + H+ + Nicotinamide adenine dinucleotide - reduced in the cytosol. Phosphoglycerate dehydrogenase (EC 1.1.1.95), encoded by WP_065341105.1.
- 3-Phosphohydroxypyruvate + L-Glutamate => 2-Oxoglutarate + O-Phospho-L-serine in the cytosol. Phosphoserine transaminase (EC 2.6.1.52), encoded by WP_011764801.1.
- H2O + O-Phospho-L-serine => Phosphate + L-Serine in the cytosol. Phosphoserine phosphatase (L-serine) (EC 3.1.3.3), encoded by WP_065340245.1 or WP_065341131.1.
- L-Serine + 5,6,7,8-Tetrahydrofolate <=> Glycine + H2O + 5,10-Methylenetetrahydrofolate in the cytosol. Glycine hydroxymethyltransferase, reversible (EC 2.1.2.1), encoded by WP_065340932.1.
- Acetyl-CoA + Glycine <=> L-2-Amino-3-oxobutanoate + Coenzyme A in the cytosol. Glycine C-acetyltransferase (EC 2.3.1.37), no gene assigned.
- L-Serine => Ammonium + Pyruvate in the cytosol. L-serine deaminase (EC 4.3.1.19), encoded by WP_011764235.1.